Gluconeogenesis in Adlercreutzia caecimuris B7

Class: Carbohydrate biosynthesis. Proteins placed by automatic annotation (unreviewed entries).

Member: triose-phosphate isomerase (EC 5.3.1.1). Genes: tpiA (C811_00476, R9L1Y3)
  D-glyceraldehyde 3-phosphate = dihydroxyacetone phosphate [RHEA:18585]
